AGORA2 Achromobacter xylosoxidans ERR2221245: Arginine and proline metabolism
Organism: Achromobacter xylosoxidans ERR2221245
25 reactions and 43 genes.

1. 1-Pyrroline-4-hydroxy-2-carboxylate aminohydrolase (decyclizing) (1P4H2CBXLAH), EC 3.5.4.22
   1-Pyrroline-4-hydroxy-2-carboxylate + H2O + H+ ⇌ 2,5-Dioxopentanoate + Ammonium  (cytosol)
   Genes: ERR2221245.contigs.RAST.CDS.5926 or ERR2221245.contigs.RAST.CDS.740
   MetaNetX MNXR93752

2. 5-deoxyadenosine nuclosidase (5DOAN)
   5-Deoxyadenosine + H2O → 5-deoxyribose + Adenine  (cytosol)

3. Trans-aconitate methyltransferase (ACONMT), EC 2.1.1.144
   trans-Aconitate + S-Adenosyl-L-methionine → E-3-carboxy-2-pentenedioate 6-methyl ester + S-Adenosyl-L-homocysteine  (cytosol)
   Genes: ERR2221245.contigs.RAST.CDS.3336
   MetaNetX MNXR441

4. acetylornithine transaminase (ACOTA), EC 2.6.1.11
   N(2)-acetyl-L-ornithine + 2-Oxoglutarate ⇌ 2-acetamido-5-oxopentanoate + L-glutamate  (cytosol)
   Genes: ERR2221245.contigs.RAST.CDS.1319 or ERR2221245.contigs.RAST.CDS.1615
   MetaNetX MNXR30610

5. glutamate 5-kinase (GLU5K), EC 2.7.2.11
   ATP + L-glutamate → ADP + L-Glutamate 5-phosphate  (cytosol)
   Genes: ERR2221245.contigs.RAST.CDS.3177
   MetaNetX MNXR32778

6. Glutamate-5-semialdehyde dehydrogenase, reversible (G5SDr), EC 1.2.1.41
   L-Glutamate 5-phosphate + H+ + NADPH ⇌ L-Glutamate 5-semialdehyde + NADP+ + phosphate  (cytosol)
   Genes: ERR2221245.contigs.RAST.CDS.300
   MetaNetX MNXR2454

7. ornithine transacetylase (ORNTAC), EC 2.3.1.35
   N(2)-acetyl-L-ornithine + L-glutamate ⇌ N-acetyl-L-glutamate(2-) + Ornithine  (cytosol)
   Genes: ERR2221245.contigs.RAST.CDS.3681
   MetaNetX MNXR32051

8. acetylglutamate kinase (ACGK), EC 2.7.2.8
   N-acetyl-L-glutamate(2-) + ATP → N-acetyl-L-gamma-glutamyl phosphate(3-) + ADP  (cytosol)
   Genes: ERR2221245.contigs.RAST.CDS.3096
   MetaNetX MNXR382

9. ornithine cyclodeaminase (ORNCD), EC 4.3.1.12
   Ornithine → Ammonium + L-proline  (cytosol)
   Genes: ERR2221245.contigs.RAST.CDS.1416 or ERR2221245.contigs.RAST.CDS.4358
   MetaNetX MNXR83536

10. L-ProlineNADP+ 5-oxidoreductase (P5CRyr), EC 1.5.1.2
   NADP+ + L-proline ⇌ 1-Pyrroline-5-carboxylate + 2 H+ + NADPH  (cytosol)
   Genes: ERR2221245.contigs.RAST.CDS.571 or ERR2221245.contigs.RAST.CDS.5527
   MetaNetX MNXR7299

11. L-ProlineNAD+ 5-Oxidoreductase (PRO1x), EC 1.5.1.2, 1.5.99.8
   NAD+ + L-proline → 1-Pyrroline-5-carboxylate + 2 H+ + NADH  (cytosol)
   Genes: ERR2221245.contigs.RAST.CDS.571 or ERR2221245.contigs.RAST.CDS.5527
   Rhea 14108; KEGG R01248; MetaNetX MNXR102303

12. Proline Dehydrogenase (PROD2), EC 1.5.-.-, 1.5.99.8
   FAD + L-proline → 1-Pyrroline-5-carboxylate + FADH2 + H+  (cytosol)
   Genes: ERR2221245.contigs.RAST.CDS.1674 or ERR2221245.contigs.RAST.CDS.4372
   KEGG R10507; MetaNetX MNXR103187

13. proline racemase (PROLR), EC 5.1.1.4
   L-proline ⇌ D-proline  (cytosol)
   Genes: ERR2221245.contigs.RAST.CDS.540
   MetaNetX MNXR5681

14. Adenosylmethionine Decarboxylase (ADMDC), EC 4.1.1.50
   S-Adenosyl-L-methionine + H+ → S-Adenosylmethioninamine + CO2  (cytosol)
   Genes: ERR2221245.contigs.RAST.CDS.245
   Rhea 15984; KEGG R00178; MetaNetX MNXR95455

15. allophanate hydrolase (ALPHNH), EC 3.5.1.54
   Allophanate + H2O + 3 H+ → 2 CO2 + 2 Ammonium  (cytosol)
   Genes: ERR2221245.contigs.RAST.CDS.5596 or ((ERR2221245.contigs.RAST.CDS.1473 or ERR2221245.contigs.RAST.CDS.3774) and (ERR2221245.contigs.RAST.CDS.1474 or ERR2221245.contigs.RAST.CDS.3773))
   MetaNetX MNXR81667

16. amidase (AMID), EC 3.5.1.4
   4-Guanidinobutanamide + H2O → 4-Guanidinobutanoate + Ammonium  (cytosol)
   Genes: ERR2221245.contigs.RAST.CDS.3184 or ERR2221245.contigs.RAST.CDS.6082
   MetaNetX MNXR81677

17. amidase (AMID2), EC 3.5.1.4
   H2O + 2-Phenylacetamide → Ammonium + phenylacetate  (cytosol)
   Genes: ERR2221245.contigs.RAST.CDS.6082 or ERR2221245.contigs.RAST.CDS.3184
   MetaNetX MNXR81678

18. amidase (AMID4), EC 3.5.1.4
   Acetamide + H2O → Acetate + Ammonium  (cytosol)
   Genes: ERR2221245.contigs.RAST.CDS.3184 or ERR2221245.contigs.RAST.CDS.6082
   MetaNetX MNXR81680

19. amidase (AMID5), EC 3.5.1.4
   Acrylamide + H2O → acrylate + Ammonium  (cytosol)
   Genes: ERR2221245.contigs.RAST.CDS.6082 or ERR2221245.contigs.RAST.CDS.3184
   MetaNetX MNXR81681

20. arginine decarboxylase (ARGDC), EC 4.1.1.19
   L-arginine + H+ → agmatinium(2+) + CO2  (cytosol)
   Genes: ERR2221245.contigs.RAST.CDS.3612 or ERR2221245.contigs.RAST.CDS.2704
   MetaNetX MNXR778

21. L-Erythro-4-Hydroxyglutamate:2-Oxoglutarate Aminotransferase (EHGLAT), EC 2.6.1.1
   2-Oxoglutarate + erythro-4-hydroxy-L-glutamate(1-) → 4-hydroxy-2-oxoglutarate(2-) + L-glutamate  (cytosol)
   Genes: ERR2221245.contigs.RAST.CDS.4524 or ERR2221245.contigs.RAST.CDS.5127 or ERR2221245.contigs.RAST.CDS.733 or ERR2221245.contigs.RAST.CDS.3651 or ERR2221245.contigs.RAST.CDS.5977 or ERR2221245.contigs.RAST.CDS.2192 or ERR2221245.contigs.RAST.CDS.1976 or ERR2221245.contigs.RAST.CDS.3440 or ERR2221245.contigs.RAST.CDS.2697 or ERR2221245.contigs.RAST.CDS.336 or ERR2221245.contigs.RAST.CDS.10 or ERR2221245.contigs.RAST.CDS.3595 or ERR2221245.contigs.RAST.CDS.5903 or ERR2221245.contigs.RAST.CDS.1644 or ERR2221245.contigs.RAST.CDS.6015
   MetaNetX MNXR33771

22. 2-dehydro-3-deoxy-phosphogluconate aldolase (DDPGA), EC 4.1.2.14
   4-hydroxy-2-oxoglutarate(2-) ⇌ glyoxylate + Pyruvate  (cytosol)
   Genes: ERR2221245.contigs.RAST.CDS.2281 and ERR2221245.contigs.RAST.CDS.2281
   MetaNetX MNXR1487

23. Proline dehydrogenase (trans-4-Hydroxy-L-proline) (PROD3), EC 1.5.99.8
   trans-4-hydroxy-L-proline + FAD ⇌ L-1-Pyrroline-3-hydroxy-5-carboxylate + FADH2 + H+  (cytosol)
   Genes: ERR2221245.contigs.RAST.CDS.4372 or ERR2221245.contigs.RAST.CDS.1674
   MetaNetX MNXR85051

24. Spermidine acetyltransferase (SPMDAT1), EC 2.3.1.57
   Acetyl-CoA + Spermidine → N(1)-acetylspermidinium(2+) + CoA + H+  (cytosol)
   Genes: ERR2221245.contigs.RAST.CDS.1046
   MetaNetX MNXR104491

25. Spermidine acetyltransferase (N8) (SPMDAT2), EC 2.3.1.57, 2.6.1.29
   Acetyl-CoA + Spermidine → CoA + H+ + N(8)-acetylspermidinium(2+)  (cytosol)
   Genes: ERR2221245.contigs.RAST.CDS.1046
   MetaNetX MNXR104492

Genes: ERR2221245.contigs.RAST.CDS.5926, ERR2221245.contigs.RAST.CDS.740, ERR2221245.contigs.RAST.CDS.3096, ERR2221245.contigs.RAST.CDS.3336, ERR2221245.contigs.RAST.CDS.1319, ERR2221245.contigs.RAST.CDS.1615, ERR2221245.contigs.RAST.CDS.245, ERR2221245.contigs.RAST.CDS.5596, ERR2221245.contigs.RAST.CDS.1473, ERR2221245.contigs.RAST.CDS.3774, ERR2221245.contigs.RAST.CDS.1474, ERR2221245.contigs.RAST.CDS.3773, ERR2221245.contigs.RAST.CDS.3184, ERR2221245.contigs.RAST.CDS.6082, ERR2221245.contigs.RAST.CDS.3612, ERR2221245.contigs.RAST.CDS.2704, ERR2221245.contigs.RAST.CDS.2281, ERR2221245.contigs.RAST.CDS.4524, ERR2221245.contigs.RAST.CDS.5127, ERR2221245.contigs.RAST.CDS.733, ERR2221245.contigs.RAST.CDS.3651, ERR2221245.contigs.RAST.CDS.5977, ERR2221245.contigs.RAST.CDS.2192, ERR2221245.contigs.RAST.CDS.1976, ERR2221245.contigs.RAST.CDS.3440, ERR2221245.contigs.RAST.CDS.2697, ERR2221245.contigs.RAST.CDS.336, ERR2221245.contigs.RAST.CDS.10, ERR2221245.contigs.RAST.CDS.3595, ERR2221245.contigs.RAST.CDS.5903, ERR2221245.contigs.RAST.CDS.1644, ERR2221245.contigs.RAST.CDS.6015, ERR2221245.contigs.RAST.CDS.300, ERR2221245.contigs.RAST.CDS.3177, ERR2221245.contigs.RAST.CDS.1416, ERR2221245.contigs.RAST.CDS.4358, ERR2221245.contigs.RAST.CDS.3681, ERR2221245.contigs.RAST.CDS.571, ERR2221245.contigs.RAST.CDS.5527, ERR2221245.contigs.RAST.CDS.1674, ERR2221245.contigs.RAST.CDS.4372, ERR2221245.contigs.RAST.CDS.540, ERR2221245.contigs.RAST.CDS.1046